A KEGG organism pathway
Organism: Corylus avellana (European hazelnut) (Eukaryotes > Plants > Eudicots > Birch family)
Projected from a reference pathway through KEGG orthologs, so not all of it need apply to this organism.

[Reaction sequence 1]
1) L-Glutamate => L-Glutamyl-tRNA(Glu). tRNA(Glu) + L-Glutamate + ATP <=> L-Glutamyl-tRNA(Glu) + Diphosphate + AMP (R05578, EC 6.1.1.17). Catalysed by glutamyl-tRNA synthetase: 132164409, ERS (132174568).
2) L-Glutamyl-tRNA(Glu) => (S)-4-Amino-5-oxopentanoate. L-Glutamyl-tRNA(Glu) + NADPH + H+ <=> (S)-4-Amino-5-oxopentanoate + tRNA(Glu) + NADP+ (R04109, EC 1.2.1.70). Catalysed by glutamyl-tRNA reductase: 132189674, 132178740.
3) (S)-4-Amino-5-oxopentanoate => 5-Aminolevulinate. 5-Aminolevulinate <=> (S)-4-Amino-5-oxopentanoate (R02272, EC 5.4.3.8). Catalysed by glutamate-1-semialdehyde 2,1-aminomutase: 132175837, 132176003.
4) 5-Aminolevulinate => Porphobilinogen. 2 5-Aminolevulinate <=> Porphobilinogen + 2 H2O (R00036, EC 4.2.1.24). Catalysed by porphobilinogen synthase: 132183706.
5) Porphobilinogen => Hydroxymethylbilane. 4 Porphobilinogen + H2O <=> Hydroxymethylbilane + 4 Ammonia (R00084, EC 2.5.1.61). Catalysed by hydroxymethylbilane synthase: HEMC (132179905).
6) Hydroxymethylbilane => Uroporphyrinogen III. Hydroxymethylbilane <=> Uroporphyrinogen III + H2O (R03165, EC 4.2.1.75). Catalysed by uroporphyrinogen-III synthase: HEMD (132183955).
7) Uroporphyrinogen III => Coproporphyrinogen III. Uroporphyrinogen III <=> Coproporphyrinogen III + 4 CO2 (R03197, EC 4.1.1.37). Catalysed by uroporphyrinogen decarboxylase: HEME1 (132176390), HEME2 (132188364).
8) Coproporphyrinogen III => Protoporphyrinogen IX. Coproporphyrinogen III + Oxygen <=> Protoporphyrinogen IX + 2 CO2 + 2 H2O (R03220, EC 1.3.3.3). Catalysed by coproporphyrinogen III oxidase: 132182963.
9) Protoporphyrinogen IX => Protoporphyrin. Protoporphyrinogen IX + 3 Oxygen <=> Protoporphyrin + 3 Hydrogen peroxide (R03222, EC 1.3.3.4). Catalysed by protoporphyrinogen/coproporphyrinogen III oxidase: 132169213, 132170499, HEMG2 (132183312).
10) Protoporphyrin => Heme. Protoporphyrin + Fe2+ <=> Heme + 2 H+ (R00310, EC 4.98.1.1). Catalysed by protoporphyrin/coproporphyrin ferrochelatase: FC2 (132165582), 132184053.

[Reaction sequence 2 (genes listed for only part of it)]
1) L-Glutamyl-tRNA(Glu) => (S)-4-Amino-5-oxopentanoate. Reaction R04109 (132189674, 132178740), as in step 2 of reaction sequence 1.
2) (S)-4-Amino-5-oxopentanoate => 5-Aminolevulinate. Reaction R02272 (132175837, 132176003), as in step 3 of reaction sequence 1.
3) 5-Aminolevulinate => Porphobilinogen. Reaction R00036 (132183706), as in step 4 of reaction sequence 1.
4) Porphobilinogen => Hydroxymethylbilane. Reaction R00084 (HEMC), as in step 5 of reaction sequence 1.
5) Hydroxymethylbilane => Uroporphyrinogen III. Reaction R03165 (HEMD), as in step 6 of reaction sequence 1.
6) Uroporphyrinogen III => Coproporphyrinogen III. Reaction R03197 (HEME1, HEME2), as in step 7 of reaction sequence 1.
7) Coproporphyrinogen III => Coproporphyrin III. Coproporphyrinogen III + 3 Oxygen <=> Coproporphyrin III + 3 Hydrogen peroxide (R04178, EC 1.3.3.15). Catalysed by protoporphyrinogen/coproporphyrinogen III oxidase: 132169213, 132170499, HEMG2.
8) Coproporphyrin III => Fe-coproporphyrin III. Fe-coproporphyrin III + 2 H+ <=> Coproporphyrin III + Fe2+ (R11329, EC 4.99.1.9). Catalysed by protoporphyrin/coproporphyrin ferrochelatase: FC2, 132184053.
9) Fe-coproporphyrin III => Heme. Reaction R11522. No gene is listed for this step.

[Reaction sequence 3 (genes listed for only part of it)]
1) L-Glutamyl-tRNA(Glu) => (S)-4-Amino-5-oxopentanoate. Reaction R04109 (132189674, 132178740), as in step 2 of reaction sequence 1.
2) (S)-4-Amino-5-oxopentanoate => 5-Aminolevulinate. Reaction R02272 (132175837, 132176003), as in step 3 of reaction sequence 1.
3) 5-Aminolevulinate => Porphobilinogen. Reaction R00036 (132183706), as in step 4 of reaction sequence 1.
4) Porphobilinogen => Hydroxymethylbilane. Reaction R00084 (HEMC), as in step 5 of reaction sequence 1.
5) Hydroxymethylbilane => Uroporphyrinogen III. Reaction R03165 (HEMD), as in step 6 of reaction sequence 1.
6) Uroporphyrinogen III => Precorrin 2. 2 S-Adenosyl-L-methionine + Uroporphyrinogen III <=> 2 S-Adenosyl-L-homocysteine + Precorrin 2 (R03194, EC 2.1.1.107). Catalysed by uroporphyrin-III C-methyltransferase: UPM1 (132187892).
7) Precorrin 2 => Sirohydrochlorin. Reaction R03947. No gene is listed for this step.
8) Sirohydrochlorin => Siroheme. Siroheme + 2 H+ <=> Fe2+ + Sirohydrochlorin (R02864, EC 4.99.1.4). Catalysed by sirohydrochlorin ferrochelatase: SIRB (132181285).

[Further reactions]
- Uroporphyrinogen I => Coproporphyrinogen I. Uroporphyrinogen I <=> Coproporphyrinogen I + 4 CO2 (R04972, EC 4.1.1.37). Catalysed by uroporphyrinogen decarboxylase: HEME1, HEME2.
- Protoporphyrin => Magnesium protoporphyrin. ATP + Protoporphyrin + Magnesium cation + H2O <=> ADP + Orthophosphate + Magnesium protoporphyrin + 2 H+ (R03877, EC 6.6.1.1). Catalysed by magnesium chelatase subunit H: GUN5 (132161746); magnesium chelatase subunit D: ALB1 (132163576); magnesium chelatase subunit I: 132168819.
- Magnesium protoporphyrin => Magnesium protoporphyrin monomethyl ester. S-Adenosyl-L-methionine + Magnesium protoporphyrin <=> S-Adenosyl-L-homocysteine + Magnesium protoporphyrin monomethyl ester (R04237, EC 2.1.1.11). Catalysed by magnesium-protoporphyrin O-methyltransferase: CHLM (132175001).
- Magnesium protoporphyrin monomethyl ester => 13(1)-Hydroxy-magnesium-protoporphyrin IX 13-monomethyl ester. Magnesium protoporphyrin monomethyl ester + NADPH + H+ + Oxygen <=> 13(1)-Hydroxy-magnesium-protoporphyrin IX 13-monomethyl ester + NADP+ + H2O (R06265, EC 1.14.13.81). Catalysed by magnesium-protoporphyrin IX monomethyl ester (oxidative) cyclase: CRD1 (132191557).
- 13(1)-Hydroxy-magnesium-protoporphyrin IX 13-monomethyl ester => 13(1)-Oxo-magnesium-protoporphyrin IX 13-monomethyl ester. 13(1)-Hydroxy-magnesium-protoporphyrin IX 13-monomethyl ester + NADPH + H+ + Oxygen <=> 13(1)-Oxo-magnesium-protoporphyrin IX 13-monomethyl ester + NADP+ + 2 H2O (R06266, EC 1.14.13.81). Catalysed by magnesium-protoporphyrin IX monomethyl ester (oxidative) cyclase: CRD1.
- 13(1)-Oxo-magnesium-protoporphyrin IX 13-monomethyl ester => Divinylprotochlorophyllide. 13(1)-Oxo-magnesium-protoporphyrin IX 13-monomethyl ester + NADPH + H+ + Oxygen <=> Divinylprotochlorophyllide + NADP+ + 2 H2O (R06267, EC 1.14.13.81). Catalysed by magnesium-protoporphyrin IX monomethyl ester (oxidative) cyclase: CRD1.
- Protochlorophyllide => Chlorophyllide. Chlorophyllide + NADP+ <=> Protochlorophyllide + NADPH + H+ (R03845, EC 1.3.1.33). Catalysed by protochlorophyllide reductase: 132183440, 132173955.
- Chlorophyllide => Chlorophyll a. Chlorophyllide + Phytyl diphosphate <=> Chlorophyll a + Diphosphate (R06284, EC 2.5.1.62). Catalysed by chlorophyll/bacteriochlorophyll a synthase: G4 (132191702).
- Chlorophyll a => Chlorophyllide. Chlorophyll a + H2O <=> Chlorophyllide + Phytol (R05618, EC 3.1.1.14). Catalysed by chlorophyllase: CLH2 (132178655), 132168478, 132169890, 132172874.
- Chlorophyllide => 7(1)-Hydroxychlorophyllide a. Chlorophyllide + Oxygen + NADPH + H+ <=> 7(1)-Hydroxychlorophyllide a + H2O + NADP+ (R08203, EC 1.14.13.122). Catalysed by chlorophyllide a oxygenase: CH1 (132167648).
- 7(1)-Hydroxychlorophyllide a => Chlorophyllide b. 7(1)-Hydroxychlorophyllide a + Oxygen + NADPH + H+ <=> Chlorophyllide b + 2 H2O + NADP+ (R08204, EC 1.14.13.122). Catalysed by chlorophyllide a oxygenase: CH1.
- Chlorophyllide b => 7(1)-Hydroxychlorophyllide a. 7(1)-Hydroxychlorophyllide a + NAD+ <=> Chlorophyllide b + NADH + H+ (R08914, EC 1.1.1.294). Catalysed by chlorophyll(ide) b reductase: 132165183, NYC1 (132166670), NOL (132180891).
- Chlorophyllide => Pheophorbide a. Chlorophyllide + 2 H+ <=> Pheophorbide a + Magnesium cation (R09033, EC 4.99.1.10). Catalysed by magnesium dechelatase: 132184735, 132175288.
- Pheophorbide a => Red chlorophyll catabolite. Pheophorbide a + 2 Reduced ferredoxin + 2 H+ + Oxygen <=> Red chlorophyll catabolite + 2 Oxidized ferredoxin (R08921, EC 1.14.15.17). Catalysed by pheophorbide a oxygenase: 132163545.
- Red chlorophyll catabolite => Primary fluorescent chlorophyll catabolite. Primary fluorescent chlorophyll catabolite + 2 Oxidized ferredoxin <=> Red chlorophyll catabolite + 2 Reduced ferredoxin + 2 H+ (R09032, EC 1.3.7.12). Catalysed by red chlorophyll catabolite reductase: 132187081, 132188419.
- Bacteriochlorophyllide b => Geranylgeranyl bacteriochlorophyllide b. Bacteriochlorophyllide b + Geranylgeranyl diphosphate <=> Geranylgeranyl bacteriochlorophyllide b + Diphosphate (R11517, EC 2.5.1.133). Catalysed by chlorophyll/bacteriochlorophyll a synthase: G4.
- Geranylgeranyl bacteriochlorophyllide b => Bacteriochlorophyll b. Geranylgeranyl bacteriochlorophyllide b + 3 NADPH + 3 H+ <=> Bacteriochlorophyll b + 3 NADP+ (R11518, EC 1.3.1.111). Catalysed by geranylgeranyl diphosphate/geranylgeranyl-bacteriochlorophyllide a reductase: 132176034, 132164172.
- Bacteriochlorophyllide a => Geranylgeranyl bacteriochlorophyllide a. Geranylgeranyl diphosphate + Bacteriochlorophyllide a <=> Geranylgeranyl bacteriochlorophyllide a + Diphosphate (R11514, EC 2.5.1.133). Catalysed by chlorophyll/bacteriochlorophyll a synthase: G4.
- Geranylgeranyl bacteriochlorophyllide a => Bacteriochlorophyll a. Bacteriochlorophyll a + 3 NADP+ <=> Geranylgeranyl bacteriochlorophyllide a + 3 NADPH + 3 H+ (R11226, EC 1.3.1.111). Catalysed by geranylgeranyl diphosphate/geranylgeranyl-bacteriochlorophyllide a reductase: 132176034, 132164172.
- Chlorophyllide b => 7(1)-Hydroxychlorophyllide a. 7(1)-Hydroxychlorophyllide a + NADP+ <=> Chlorophyllide b + NADPH + H+ (R08915, EC 1.1.1.294). Catalysed by chlorophyll(ide) b reductase: 132165183, NYC1, NOL.
- Chlorophyllide b => Chlorophyll b. Chlorophyllide b + Phytyl diphosphate <=> Chlorophyll b + Diphosphate (R09067, EC 2.5.1.62). Catalysed by chlorophyll/bacteriochlorophyll a synthase: G4.
- Chlorophyll b => Chlorophyllide b. Chlorophyll b + H2O <=> Chlorophyllide b + Phytol (R09068, EC 3.1.1.14). Catalysed by chlorophyllase: CLH2, 132168478, 132169890, 132172874.
- Chlorophyll b => 7(1)-Hydroxychlorophyll a. 7(1)-Hydroxychlorophyll a + NAD+ <=> Chlorophyll b + NADH + H+ (R09069, EC 1.1.1.294). Catalysed by chlorophyll(ide) b reductase: 132165183, NYC1, NOL.
- 7(1)-Hydroxychlorophyll a => Chlorophyll a. 7(1)-Hydroxychlorophyll a + 2 Reduced ferredoxin + 2 H+ <=> Chlorophyll a + 2 Oxidized ferredoxin + H2O (R09071, EC 1.17.7.2). Catalysed by 7-hydroxymethyl chlorophyll a reductase: HCAR (132177542).
- Chlorophyll a => Pheophytin a. Chlorophyll a + 2 H+ <=> Pheophytin a + Magnesium cation (R08584, EC 4.99.1.10). Catalysed by magnesium dechelatase: 132184735, 132175288.
- Chlorophyll b => 7(1)-Hydroxychlorophyll a. 7(1)-Hydroxychlorophyll a + NADP+ <=> Chlorophyll b + NADPH + H+ (R09070, EC 1.1.1.294). Catalysed by chlorophyll(ide) b reductase: 132165183, NYC1, NOL.
- Divinylprotochlorophyllide => Divinyl chlorophyllide a. Divinyl chlorophyllide a + NADP+ <=> Divinylprotochlorophyllide + NADPH + H+ (R06286, EC 1.3.1.33). Catalysed by protochlorophyllide reductase: 132183440, 132173955.
- Divinyl chlorophyllide a => Chlorophyllide. Divinyl chlorophyllide a + NADPH + H+ <=> Chlorophyllide + NADP+ (R06272, EC 1.3.1.75). Catalysed by divinyl chlorophyllide a 8-vinyl-reductase: PCB2 (132185719).
- Divinylprotochlorophyllide => Protochlorophyllide. Divinylprotochlorophyllide + NADPH + H+ <=> Protochlorophyllide + NADP+ (R06896, EC 1.3.1.75). Catalysed by divinyl chlorophyllide a 8-vinyl-reductase: PCB2.
- Fe2+ => Fe3+. Oxygen + 4 Fe2+ + 4 H+ <=> 4 Fe3+ + 2 H2O (R00078, EC 1.16.3.1). Catalysed by ferritin heavy chain: 132187454, 132191862, 132186670; frataxin: 132168188, 132180764.
- Biliverdin => (3Z)-Phytochromobilin. (3Z)-Phytochromobilin + 2 Oxidized ferredoxin <=> Biliverdin + 2 Reduced ferredoxin (R03678, EC 1.3.7.4). Catalysed by phytochromobilin:ferredoxin oxidoreductase: 132164719, 132183158.
- Heme => Heme O. Heme + H2O + trans,trans-Farnesyl diphosphate <=> Heme O + Diphosphate (R07411, EC 2.5.1.141). Catalysed by heme o synthase: COX10 (132167019).
- Heme O => Heme A. Heme O + H2O + 2 Acceptor <=> Heme A + 2 Reduced acceptor (R07412, EC 1.17.99.9). Catalysed by heme a synthase: COX15 (132183756).
- Heme => Biliverdin + Fe2+. Heme + 6 Reduced ferredoxin + 3 Oxygen + 6 H+ <=> Biliverdin + Fe2+ + CO + 6 Oxidized ferredoxin + 3 H2O (R11579, EC 1.14.15.20). Catalysed by heme oxygenase (biliverdin-producing, ferredoxin): TED4 (132165247).

[Other genes on the map]
- [EC:6.6.1.1]

The pathway described above: Porphyrin metabolism - Corylus avellana (European hazelnut)
KEGG pathway cave00860
Class: Metabolism > Metabolism of cofactors and vitamins

[Modules complete in this genome]
- Heme biosynthesis, plants and bacteria, glutamate => heme (M00121)
